A KEGG organism pathway
Organism: Salarchaeum sp. JOR-1 (Prokaryotes > Archaea > Methanobacteriota > Salarchaeum)
Derived from the reference map by orthology, which does not show that the pathway is active here.

[Reaction sequence 1]
1) L-Glutamate => L-Glutamyl 5-phosphate. ATP + L-Glutamate <=> ADP + L-Glutamyl 5-phosphate (R00239, EC 2.7.2.11). Catalysed by glutamate 5-kinase: proB (FQU85_09220).
2) L-Glutamyl 5-phosphate => L-Glutamate 5-semialdehyde. L-Glutamate 5-semialdehyde + Orthophosphate + NADP+ <=> L-Glutamyl 5-phosphate + NADPH + H+ (R03313, EC 1.2.1.41). Catalysed by glutamate-5-semialdehyde dehydrogenase: FQU85_09225.
3) L-Glutamate 5-semialdehyde <=> (S)-1-Pyrroline-5-carboxylate. L-Glutamate 5-semialdehyde <=> (S)-1-Pyrroline-5-carboxylate + H2O (R03314). Non-enzymatic.
4) (S)-1-Pyrroline-5-carboxylate <=> L-Proline. L-Proline + NADP+ <=> (S)-1-Pyrroline-5-carboxylate + NADPH + H+ (R01251, EC 1.5.1.2). Catalysed by pyrroline-5-carboxylate reductase: proC (FQU85_09215).

[Reaction sequence 2 (genes listed for only part of it)]
1) L-Ornithine <=> L-Glutamate 5-semialdehyde. Reaction R00667. No gene is listed for this step.
2) L-Glutamate 5-semialdehyde <=> (S)-1-Pyrroline-5-carboxylate. L-Glutamate 5-semialdehyde <=> (S)-1-Pyrroline-5-carboxylate + H2O (R03314). Non-enzymatic.
3) (S)-1-Pyrroline-5-carboxylate <=> L-Proline. L-Proline + NAD+ <=> (S)-1-Pyrroline-5-carboxylate + NADH + H+ (R01248, EC 1.5.1.2). Catalysed by pyrroline-5-carboxylate reductase: proC. Alternatively: Reaction R01251 (proC), as in step 4 of reaction sequence 1.
4) L-Proline => (S)-1-Pyrroline-5-carboxylate. L-Proline + Quinone <=> (S)-1-Pyrroline-5-carboxylate + Hydroquinone (R01253, EC 1.5.5.2). Catalysed by proline dehydrogenase: FQU85_11125, FQU85_05580.

[Reaction sequence 3 (genes listed for only part of it)]
1) L-Arginine => Agmatine. L-Arginine <=> Agmatine + CO2 (R00566, EC 4.1.1.19). Catalysed by arginine decarboxylase: FQU85_06125.
2) Agmatine => Putrescine. Agmatine + H2O <=> Putrescine + Urea (R01157, EC 3.5.3.11). Catalysed by agmatinase: speB (FQU85_06885).
3) New starting compound: S-Adenosyl-L-methionine => S-Adenosylmethioninamine. Reaction R00178. No gene is listed for this step.
4) S-Adenosylmethioninamine + Putrescine => Spermidine. Reaction R01920. No gene is listed for this step.

[Further reactions]
  N4-Acetylaminobutanal => 4-Acetamidobutanoate. N4-Acetylaminobutanal + NAD+ + H2O <=> 4-Acetamidobutanoate + NADH + H+ (R05050, EC 1.2.1.3). Catalysed by aldehyde dehydrogenase (NAD+): FQU85_10855, FQU85_11115, FQU85_07300, FQU85_08790.
  L-Arginine => L-Ornithine. L-Arginine + H2O <=> L-Ornithine + Urea (R00551, EC 3.5.3.1). Catalysed by arginase: rocF (FQU85_09210).
  4-Aminobutyraldehyde => 4-Aminobutanoate. 4-Aminobutyraldehyde + NADP+ + H2O <=> 4-Aminobutanoate + NADPH + H+ (R01986, EC 1.2.1.3). Catalysed by aldehyde dehydrogenase (NAD+): FQU85_10855, FQU85_11115, FQU85_07300, FQU85_08790.
  4-Aminobutyraldehyde => 4-Aminobutanoate. 4-Aminobutyraldehyde + NAD+ + H2O <=> 4-Aminobutanoate + NADH + H+ (R02549, EC 1.2.1.3). Catalysed by aldehyde dehydrogenase (NAD+): FQU85_10855, FQU85_11115, FQU85_07300, FQU85_08790.
  Creatinine <=> Creatine. Creatinine + H2O <=> Creatine (R01884, EC 3.5.2.10). Catalysed by creatinine amidohydrolase: FQU85_03010, FQU85_11865.
  N-Methylhydantoin <=> N-Carbamoylsarcosine. ATP + N-Methylhydantoin + 2 H2O <=> ADP + Orthophosphate + N-Carbamoylsarcosine (R03187, EC 3.5.2.14). Catalysed by N-methylhydantoinase A: FQU85_05965; N-methylhydantoinase B: FQU85_05970.
  L-1-Pyrroline-3-hydroxy-5-carboxylate => Hydroxyproline. Hydroxyproline + NAD+ <=> L-1-Pyrroline-3-hydroxy-5-carboxylate + NADH + H+ (R03291, EC 1.5.1.2). Catalysed by pyrroline-5-carboxylate reductase: proC.
  L-1-Pyrroline-3-hydroxy-5-carboxylate => Hydroxyproline. Hydroxyproline + NADP+ <=> L-1-Pyrroline-3-hydroxy-5-carboxylate + NADPH + H+ (R03293, EC 1.5.1.2). Catalysed by pyrroline-5-carboxylate reductase: proC.
  L-erythro-4-Hydroxyglutamate => (4R)-4-Hydroxy-2-oxoglutarate. L-erythro-4-Hydroxyglutamate + 2-Oxoglutarate <=> (4R)-4-Hydroxy-2-oxoglutarate + L-Glutamate (R05052, EC 2.6.1.1). Catalysed by aspartate aminotransferase: FQU85_01765, FQU85_11365, FQU85_01900.

The pathway described above: Arginine and proline metabolism - Salarchaeum sp. JOR-1
KEGG pathway salr00330
Class: Metabolism > Amino acid metabolism

[Modules complete in this genome]
  Proline biosynthesis, glutamate => proline (M00015)
